# Photosynthesis > photophosphorylation > photosystem I > PS-I complex > component PsaG

Organism: Malus domestica
Source: MapMan bin assignment (PLAZA 5.0)

Genes assigned to this bin (1):
- MD03G1042800

Identifier: 1.1.4.2.7
Parent bin: Photosynthesis > photophosphorylation > photosystem I > PS-I complex
